Type II secretion/Type IV pili in Sediminibacillus dalangtanensis DP4-553-S

Genome GCF_017792025.1 (Bacilli); 9 of 27 orthologous groups present.

- GspE, Type II secretion system/type IV pilus assembly ATPase GspE/PulE/PilB (COG2804): ERJ70_RS11275 (WP_209364983.1, 338 aa), ERJ70_RS12185 (WP_209365126.1, 543 aa)
- GspF, Type II secretion system/type IV pilus membrane platform protein GspF/PulF/PilC (COG1459): ERJ70_RS11280 (WP_256439094.1, 338 aa), ERJ70_RS12175 (WP_209365124.1, 400 aa)
- GspL, Type II secretion system/type IV pilus alignment protein GspL/PulL/PilM (COG4972): ERJ70_RS12160 (WP_209365121.1, 318 aa)
- GspM, Type II secretion system/type IV pilus alignment protein GspM/PulM/PilN (COG3166): ERJ70_RS12155 (WP_209365120.1, 183 aa)
- GspO, Type II secretion system/type IV prepilin peptidase GspO/PulO/PilD (COG1989): ERJ70_RS12165 (WP_209365122.1, 251 aa)
- GspO, Type II secretion system/type IV prepilin peptidase GspO/PulO/PilD (COG2165): ERJ70_RS11290 (WP_209364986.1, 144 aa), ERJ70_RS11295 (WP_209364987.1, 116 aa), ERJ70_RS12200 (WP_209365129.1, 150 aa)
- PilO, Type II secretion system/type IV pilus alignment protein PilO (COG3167): ERJ70_RS12150 (WP_209365119.1, 205 aa)
- PilF, Type IV pilus assembly pilotin PilF, contains TPR repeats (COG3063): ERJ70_RS11895 (WP_209365075.1, 224 aa)
- PilT, Type IV pilus retraction ATPase PilT/PilU (COG2805): ERJ70_RS12180 (WP_209365125.1, 344 aa)
Not found in this genome: EpsS (COG6003), FimT (COG4970), GspC (COG3031), GspD (COG1450), GspN (COG6001), GspS (COG6002), ComE (COG4796), PulJ (COG4795), FimV (COG3170), PilA (COG4969), PilE (COG4968), PilJ (COG6004), PilV (COG4967), PilW (COG4966), PilX (COG4726), PilY1 (COG3419), PilX2 (COG6006), PilY2 (COG6005)
